Organism: Microbulbifer agarilyticus. Proteins placed by automatic annotation (unreviewed entries).

Member: gamma-glutamyltransferase (EC 2.3.2.2); glutathione gamma-glutamate hydrolase (EC 3.4.19.13). Genes: Mag101_17180 (A0A1Q2MAG7)
  an N-terminal (5-L-glutamyl)-[peptide] + an alpha-amino acid = 5-L-glutamyl amino acid + an N-terminal L-alpha-aminoacyl-[peptide] [RHEA:23904]
  glutathione + H2O = L-cysteinylglycine + L-glutamate [RHEA:28807]
  an S-substituted glutathione + H2O = an S-substituted L-cysteinylglycine + L-glutamate [RHEA:59468]
Member: glutathione gamma-glutamate hydrolase (EC 3.4.19.13); gamma-glutamyltransferase (EC 2.3.2.2). Genes: Mag101_05500 (A0A1Q2M9J4)
  glutathione + H2O = L-cysteinylglycine + L-glutamate [RHEA:28807]
  an S-substituted glutathione + H2O = an S-substituted L-cysteinylglycine + L-glutamate [RHEA:59468]
  an N-terminal (5-L-glutamyl)-[peptide] + an alpha-amino acid = 5-L-glutamyl amino acid + an N-terminal L-alpha-aminoacyl-[peptide] [RHEA:23904]

Pathway: glutathione metabolism (sulfur metabolism) in Microbulbifer agarilyticus.
